Tetrahydrofolate interconversion in Dyadobacter soli

Class: One-carbon metabolism. Proteins placed by automatic annotation (unreviewed entries).

Member: glycine hydroxymethyltransferase (EC 2.1.2.1). Genes: glyA (SAMN04487996_114219, A0A1G7R3G7)
  (6R)-5,10-methylene-5,6,7,8-tetrahydrofolate + glycine + H2O = (6S)-5,6,7,8-tetrahydrofolate + L-serine [RHEA:15481]
Member: methylenetetrahydrofolate reductase (NADH) (EC 1.5.1.54); methylenetetrahydrofolate reductase [NAD(P)H] (EC 1.5.1.20). Genes: SAMN04487996_10347 (A0A1G6Z7K9)
  (6S)-5-methyl-5,6,7,8-tetrahydrofolate + NAD(+) = (6R)-5,10-methylene-5,6,7,8-tetrahydrofolate + NADH + H(+) [RHEA:19821]
Member: methenyltetrahydrofolate cyclohydrolase (EC 3.5.4.9); methylenetetrahydrofolate dehydrogenase (NADP(+)) (EC 1.5.1.5). Genes: folD (SAMN04487996_101451, A0A1G6W6U4)
  (6R)-5,10-methenyltetrahydrofolate + H2O = (6R)-10-formyltetrahydrofolate + H(+) [RHEA:23700]
  (6R)-5,10-methylene-5,6,7,8-tetrahydrofolate + NADP(+) = (6R)-5,10-methenyltetrahydrofolate + NADPH [RHEA:22812]
